One subsystem of KBase model GCF_000025865.1, a genome-scale metabolic model of Methanohalophilus mahii DSM 5219: 11 reactions and 23 genes.
The model file names no subsystems; reactions are grouped by the subsystem or pathway that their identifiers have in BiGG, VMH, KEGG or MetaCyc, so a group may be only a fragment of its pathway.

reaction | equation | compartment | EC | gene rule | PMID
D-Fructose-1,6-bisphosphate 1-phosphohydrolase | H2O + D-fructose-1,6-bisphosphate ⇌ Phosphate + D-fructose-6-phosphate | cytosol | 3.1.3.11 | glpX [MMAH_RS08265] | -
D-arabino-hex-3-ulose-6-phosphate isomerase | D-arabino-6-Phospho-hex-3-ulose ⇌ D-fructose-6-phosphate | cytosol | 5.3.1.27 | hxlB [MMAH_RS09335] | -
D-fructose-1,6-bisphosphate D-glyceraldehyde-3-phosphate-lyase (glycerone-phosphate-forming) | D-fructose-1,6-bisphosphate ⇌ Glycerone-phosphate + Glyceraldehyde3-phosphate | cytosol | 4.1.2.13 | MMAH_RS01015 | -
D-Xylulose-5-phosphate:formaldehyde glycolaldehydetransferase | Formaldehyde + D-Xylulose5-phosphate → Glyceraldehyde3-phosphate + Glycerone | cytosol | 2.2.1.3 | - | -
5,10-Methylenetetrahydromethanopterin:coenzyme-F420 oxidoreductase | Reduced coenzyme F420 + 5,10-Methylenetetrahydromethanopterin ⇌ Coenzyme F420 + 5-Methyl-H4MPT | cytosol | 1.5.98.2, 1.5.99.11 | mer [MMAH_RS07520] | -
5,10-Methylenetetrahydromethanopterin:coenzyme-F420 oxidoreductase | H+ + Coenzyme F420 + 5,10-Methylenetetrahydromethanopterin ⇌ Reduced coenzyme F420 + 5,10-Methenyltetrahydromethanopterin | cytosol | 1.12.98.2, 1.5.98.1, 1.5.99.9 | MMAH_RS03440 | -
5,10-Methenyltetrahydromethanopterin 10-hydrolase (decyclizing) | H2O + 5,10-Methenyltetrahydromethanopterin ⇌ H+ + 5-Formyl-H4MPT | cytosol | 3.5.4.27 | mch [MMAH_RS05685] | -
Formylmethanofuran:5,6,7,8-tetrahydromethanopterin 5-formyltransferase | Methanofuran + 5-Formyl-H4MPT → H+ + Formylmethanofuran + H4MPT | cytosol | 2.3.1.101 | fhcD [MMAH_RS10160] | -
5-Methyl-5,6,7,8-tetrahydromethanopterin:2-mercaptoethanesulfonate 2-methyltransferas | CoM + 5-Methyl-H4MPT ⇌ H4MPT + Methyl CoM | cytosol | 2.1.1.86 | mtrG [MMAH_RS08885] or MMAH_RS08880 or mtrE [MMAH_RS08855] or mtrA [MMAH_RS08875] or MMAH_RS08870 or (mtrH [MMAH_RS01990] and mtrH [MMAH_RS08890] and MMAH_RS01985) or mtrD [MMAH_RS08860] or mtrC [MMAH_RS08865] | -
2-(Methylthio)ethanesulfonate:N-(7-thioheptanoyl)-3-O-phosphothreonine S-(2-sulfoethyl)thiotransferase | Methyl CoM + HTP ⇌ H+ + Methane + CoM-S-S-CoB | cytosol | 2.8.4.1 | mcrG [MMAH_RS03085] or mcrA [MMAH_RS03080] or mcrB [MMAH_RS03100] | -
Coenzyme B:coenzyme M:methanophenazine oxidoreductase | H+ + CoM-S-S-CoB + Dihydromethanophenazine → CoM + HTP + Methanophenazine | cytosol | 1.8.98.1 | (hdrB [MMAH_RS08905] and hdrB [MMAH_RS02070]) or (hdrC [MMAH_RS08910] and hdrC [MMAH_RS02065]) or (hdrA2 [MMAH_RS04810] and hdrA [MMAH_RS02060]) | -

Genes: glpX, MMAH_RS01015, mer, hdrB, hdrC, hdrA2, hdrA, fhcD, mcrG, mcrA, mcrB, mtrG, MMAH_RS08880, mtrE, mtrA, MMAH_RS08870, mtrH, MMAH_RS01985, mtrD, mtrC, hxlB, MMAH_RS03440, mch

Subsystem: Methane metabolism